MapMan bin: Solute transport > primary active transport > P-type ATPase superfamily
Species: Coffea canephora
Database: MapMan bin assignment (PLAZA 5.0)
Identifier: 24.1.2
Parent bin: Solute transport > primary active transport
Child terms with annotated genes: Solute transport > primary active transport > P-type ATPase superfamily > P1 family (10); Solute transport > primary active transport > P-type ATPase superfamily > P2 family (16); Solute transport > primary active transport > P-type ATPase superfamily > P3 family (9); Solute transport > primary active transport > P-type ATPase superfamily > P4 family (13); Solute transport > primary active transport > P-type ATPase superfamily > P5 family (1)

Solute transport > primary active transport > P-type ATPase superfamily > P1 family (10):
Cc00_g07800 Cc00_g29250 Cc02_g21550 Cc03_g04410 Cc06_g21680 Cc07_g06460 Cc08_g01100 Cc08_g14510 Cc08_g14520 Cc09_g05420

Solute transport > primary active transport > P-type ATPase superfamily > P2 family (16):
Cc00_g20130, Cc01_g12060, Cc02_g30040, Cc02_g39700, Cc03_g04390, Cc03_g04890, Cc04_g00330, Cc05_g03020, Cc05_g14740, Cc06_g17400, Cc06_g17930, Cc07_g07030, Cc07_g19910, Cc10_g05070, Cc10_g05730, Cc11_g03060

Solute transport > primary active transport > P-type ATPase superfamily > P3 family (9):
Cc04_g00560, Cc08_g11930, Cc06_g13060, Cc06_g23390, Cc02_g25030, Cc06_g23420, Cc04_g15780, Cc04_g04870, Cc07_g02960

Solute transport > primary active transport > P-type ATPase superfamily > P4 family (13):
Cc00_g07350, Cc00_g18240, Cc02_g32110, Cc03_g13970, Cc04_g01710, Cc04_g07730, Cc04_g07740, Cc05_g16550, Cc06_g00350, Cc06_g00360, Cc09_g06630, Cc11_g10970, Cc11_g13840

Solute transport > primary active transport > P-type ATPase superfamily > P5 family (1):
- Cc11_g05040
